Integrated stress response (ISR) signaling pathway - Beta vulgaris (sugar beet)
KEGG pathway bvg04156
Organism: Beta vulgaris (sugar beet) (Eukaryotes > Plants > Eudicots > Goosefoot family)
The steps and any description are KEGG's general ones. This genome's genes are matched to them by orthology.
Only part of this genome's gene assignments is listed here.
Class: Cellular Processes > Cell growth and death

[Genes]
LOC104900238 (104900238): eukaryotic translation initiation factor 2 subunit alpha homolog [K03237]
104882852: eukaryotic translation initiation factor 2 subunit beta [K03238]
104886131: eukaryotic translation initiation factor 2 subunit beta-like [K03238]
104887146: eukaryotic translation initiation factor 2 subunit beta [K03238]
104898132: eukaryotic translation initiation factor 2 subunit beta-like [K03238]
109133994: eukaryotic translation initiation factor 2 subunit beta-like [K03238]
104900389: translation initiation factor eIF-2B subunit alpha-like [K03239]
104890232: translation initiation factor eIF-2B subunit epsilon [K03240]
104890127: translation initiation factor eIF-2B subunit gamma [K03241]
104905283: eukaryotic translation initiation factor 2 subunit gamma [K03242]
104906192: eukaryotic translation initiation factor 2 subunit gamma [K03242]
104892066: translation initiation factor eIF-2B subunit delta [K03680]
104905590: probable translation initiation factor eIF-2B subunit delta [K03680]
104884434: translation initiation factor eIF-2B subunit beta [K03754]
104897806: heat shock 70 kDa protein [K04043]
104904782: heat shock 70 kDa protein [K04043]
104883629: chaperonin CPN60-2 [K04077; EC 5.6.1.7]
104884031: chaperonin 60 subunit beta 2 [K04077; EC 5.6.1.7]
104888526: ruBisCO large subunit-binding protein subunit beta [K04077; EC 5.6.1.7]
104899815: chaperonin CPN60-like 2 [K04077; EC 5.6.1.7]
104902871: ruBisCO large subunit-binding protein subunit alpha [K04077; EC 5.6.1.7]
104904761: ruBisCO large subunit-binding protein subunit beta [K04077; EC 5.6.1.7]
104908730: ruBisCO large subunit-binding protein subunit beta [K04077; EC 5.6.1.7]
104888372: heat shock protein 83 [K04079]
104891886: heat shock cognate protein 80 [K04079]
104887954: serine/threonine-protein phosphatase PP1 isozyme 2 [K06269; EC 3.1.3.16]
104890329: serine/threonine-protein phosphatase PP1 isozyme 9 [K06269; EC 3.1.3.16]
104891101: serine/threonine-protein phosphatase PP1 [K06269; EC 3.1.3.16]
104892232: serine/threonine-protein phosphatase PP1 [K06269; EC 3.1.3.16]
104900043: serine/threonine-protein phosphatase PP1 isozyme 2 [K06269; EC 3.1.3.16]
104904877: serine/threonine-protein phosphatase PP1 isozyme 4 [K06269; EC 3.1.3.16]
LOC104904834 (104904834): serine/threonine-protein kinase TOR [K07203; EC 2.7.11.1]
104898214: regulatory-associated protein of TOR 1 [K07204]
LOC104889267 (104889267): protein LST8 homolog [K08266]
LOC104883400 (104883400): autophagy-related protein 8C [K08341]
LOC104894803 (104894803): autophagy-related protein 8i [K08341]
LOC104900987 (104900987): autophagy-related protein 8C [K08341]
104906336: autophagy-related protein 8f [K08341]
LOC104907824 (104907824): autophagy-related protein 8f [K08341]
104890770: lon protease homolog 1 [K08675; EC 3.4.21.53]
LOC104888209 (104888209): luminal-binding protein [K09490; EC 5.6.1.10]
LOC104890301 (104890301): luminal-binding protein 5 [K09490; EC 5.6.1.10]
LOC104908733 (104908733): telomere length regulation protein TEL2 homolog [K11137]
BevupMt025 (1505749): tRNA-Met [K14230]
BevupMt011 (1505750): tRNA-Met [K14230]
BevupMt016 (1505751): tRNA-Met [K14230]
BevupMt012 (1505754): tRNA-Met [K14230]
BevupMt015 (1505758): tRNA-Ile [K14230]
BevupMt007 (1505765): tRNA-Met [K14230]
104888797: eIF-2-alpha kinase GCN2 [K16196; EC 2.7.11.1]
104887100: uncharacterized LOC104887100 [K20403]
bvORF20L (104888051): mitochondrial metalloendopeptidase OMA1 [K23010; EC 3.4.24.-]
104888056: mitochondrial metalloendopeptidase OMA1 [K23010; EC 3.4.24.-]
104906584: hypothetical protein [K23010; EC 3.4.24.-]
104906603: hypothetical protein [K23010; EC 3.4.24.-]
